A KEGG organism pathway
Organism: Polynucleobacter necessarius (Prokaryotes > Bacteria > Betaproteobacteria > Polynucleobacter)
The steps and any description are KEGG's general ones. This genome's genes are matched to them by orthology.
Only part of this genome's gene assignments is listed here.

Genes
  Pnec_0283: type I secretion outer membrane protein, TolC family [K12340]

The pathway described above: Pertussis - Polynucleobacter necessarius
KEGG pathway pne05133
Class: Human Diseases > Infectious disease: bacterial
